A KEGG organism pathway
Organism: Aeromicrobium wangtongii (Prokaryotes > Bacteria > Actinomycetota > Aeromicrobium)
Genes are placed on KEGG's reference pathway by orthology. The organism may not use every step.

Reaction sequence 1 (genes listed for only part of it):
1. Palmitoyl-CoA => trans-Hexadec-2-enoyl-CoA. Palmitoyl-CoA + FAD <=> trans-Hexadec-2-enoyl-CoA + FADH2 (R01279, EC 1.3.3.6, 1.3.8.7, 1.3.8.8). Catalysed by acyl-CoA oxidase: NQV15_16315; acyl-CoA dehydrogenase: NQV15_07790, NQV15_08685, NQV15_08950, NQV15_15630, NQV15_17020, NQV15_17510; long-chain-acyl-CoA dehydrogenase: NQV15_05175, NQV15_17705.
2. trans-Hexadec-2-enoyl-CoA <=> (S)-3-Hydroxyhexadecanoyl-CoA. (S)-3-Hydroxyhexadecanoyl-CoA <=> trans-Hexadec-2-enoyl-CoA + H2O (R04738, EC 4.2.1.17). Catalysed by enoyl-CoA hydratase: NQV15_00260, NQV15_12965; 3-hydroxyacyl-CoA dehydrogenase / enoyl-CoA hydratase / 3-hydroxybutyryl-CoA epimerase: NQV15_17690.
3. (S)-3-Hydroxyhexadecanoyl-CoA <=> 3-Oxopalmitoyl-CoA. (S)-3-Hydroxyhexadecanoyl-CoA + NAD+ <=> 3-Oxopalmitoyl-CoA + NADH + H+ (R04737, EC 1.1.1.35). Catalysed by 3-hydroxyacyl-CoA dehydrogenase / enoyl-CoA hydratase / 3-hydroxybutyryl-CoA epimerase: NQV15_17690.
4. 3-Oxopalmitoyl-CoA <=> Tetradecanoyl-CoA + Acetyl-CoA. Tetradecanoyl-CoA + Acetyl-CoA <=> CoA + 3-Oxopalmitoyl-CoA (R03991, EC 2.3.1.16). Catalysed by acetyl-CoA acyltransferase: NQV15_07745.
5. Tetradecanoyl-CoA => trans-Tetradec-2-enoyl-CoA. Tetradecanoyl-CoA + FAD <=> trans-Tetradec-2-enoyl-CoA + FADH2 (R03990, EC 1.3.3.6, 1.3.8.7, 1.3.8.8). Catalysed by acyl-CoA oxidase: NQV15_16315; acyl-CoA dehydrogenase: NQV15_07790, NQV15_08685, NQV15_08950, NQV15_15630, NQV15_17020, NQV15_17510; long-chain-acyl-CoA dehydrogenase: NQV15_05175, NQV15_17705.
6. trans-Tetradec-2-enoyl-CoA <=> (S)-3-Hydroxytetradecanoyl-CoA. (S)-3-Hydroxytetradecanoyl-CoA <=> trans-Tetradec-2-enoyl-CoA + H2O (R04740, EC 4.2.1.17). Catalysed by enoyl-CoA hydratase: NQV15_00260, NQV15_12965; 3-hydroxyacyl-CoA dehydrogenase / enoyl-CoA hydratase / 3-hydroxybutyryl-CoA epimerase: NQV15_17690.
7. (S)-3-Hydroxytetradecanoyl-CoA <=> 3-Oxotetradecanoyl-CoA. (S)-3-Hydroxytetradecanoyl-CoA + NAD+ <=> 3-Oxotetradecanoyl-CoA + NADH (R04739, EC 1.1.1.35). Catalysed by 3-hydroxyacyl-CoA dehydrogenase / enoyl-CoA hydratase / 3-hydroxybutyryl-CoA epimerase: NQV15_17690.
8. 3-Oxotetradecanoyl-CoA <=> Lauroyl-CoA + Acetyl-CoA. Lauroyl-CoA + Acetyl-CoA <=> CoA + 3-Oxotetradecanoyl-CoA (R03858, EC 2.3.1.16). Catalysed by acetyl-CoA acyltransferase: NQV15_07745.
9. Lauroyl-CoA => 2-trans-Dodecenoyl-CoA. Lauroyl-CoA + FAD <=> 2-trans-Dodecenoyl-CoA + FADH2 (R03857, EC 1.3.3.6, 1.3.8.7, 1.3.8.8). Catalysed by acyl-CoA oxidase: NQV15_16315; acyl-CoA dehydrogenase: NQV15_07790, NQV15_08685, NQV15_08950, NQV15_15630, NQV15_17020, NQV15_17510; long-chain-acyl-CoA dehydrogenase: NQV15_05175, NQV15_17705.
10. 2-trans-Dodecenoyl-CoA <=> (S)-3-Hydroxydodecanoyl-CoA. (S)-3-Hydroxydodecanoyl-CoA <=> 2-trans-Dodecenoyl-CoA + H2O (R04170, EC 4.2.1.17). Catalysed by enoyl-CoA hydratase: NQV15_00260, NQV15_12965; 3-hydroxyacyl-CoA dehydrogenase / enoyl-CoA hydratase / 3-hydroxybutyryl-CoA epimerase: NQV15_17690.
11. (S)-3-Hydroxydodecanoyl-CoA <=> 3-Oxododecanoyl-CoA. (S)-3-Hydroxydodecanoyl-CoA + NAD+ <=> 3-Oxododecanoyl-CoA + NADH + H+ (R04741, EC 1.1.1.35). Catalysed by 3-hydroxyacyl-CoA dehydrogenase / enoyl-CoA hydratase / 3-hydroxybutyryl-CoA epimerase: NQV15_17690.
12. 3-Oxododecanoyl-CoA <=> Decanoyl-CoA + Acetyl-CoA. Decanoyl-CoA + Acetyl-CoA <=> CoA + 3-Oxododecanoyl-CoA (R04742, EC 2.3.1.16). Catalysed by acetyl-CoA acyltransferase: NQV15_07745.
13. Decanoyl-CoA => trans-Dec-2-enoyl-CoA. Decanoyl-CoA + FAD <=> trans-Dec-2-enoyl-CoA + FADH2 (R04754, EC 1.3.3.6, 1.3.8.7, 1.3.8.8). Catalysed by acyl-CoA oxidase: NQV15_16315; acyl-CoA dehydrogenase: NQV15_07790, NQV15_08685, NQV15_08950, NQV15_15630, NQV15_17020, NQV15_17510; long-chain-acyl-CoA dehydrogenase: NQV15_05175, NQV15_17705.
14. trans-Dec-2-enoyl-CoA <=> (S)-Hydroxydecanoyl-CoA. (S)-Hydroxydecanoyl-CoA <=> trans-Dec-2-enoyl-CoA + H2O (R04744, EC 4.2.1.17). Catalysed by enoyl-CoA hydratase: NQV15_00260, NQV15_12965; 3-hydroxyacyl-CoA dehydrogenase / enoyl-CoA hydratase / 3-hydroxybutyryl-CoA epimerase: NQV15_17690.
15. (S)-Hydroxydecanoyl-CoA <=> 3-Oxodecanoyl-CoA. Reaction R04743. No gene is listed for this step.
16. 3-Oxodecanoyl-CoA <=> Octanoyl-CoA + Acetyl-CoA. Octanoyl-CoA + Acetyl-CoA <=> CoA + 3-Oxodecanoyl-CoA (R03778, EC 2.3.1.16). Catalysed by acetyl-CoA acyltransferase: NQV15_07745.
17. Octanoyl-CoA => trans-Oct-2-enoyl-CoA. Octanoyl-CoA + FAD <=> trans-Oct-2-enoyl-CoA + FADH2 (R03777, EC 1.3.3.6, 1.3.8.7, 1.3.8.8). Catalysed by acyl-CoA oxidase: NQV15_16315; acyl-CoA dehydrogenase: NQV15_07790, NQV15_08685, NQV15_08950, NQV15_15630, NQV15_17020, NQV15_17510; long-chain-acyl-CoA dehydrogenase: NQV15_05175, NQV15_17705.
18. trans-Oct-2-enoyl-CoA <=> (S)-3-Hydroxyoctanoyl-CoA. (S)-3-Hydroxyoctanoyl-CoA <=> trans-Oct-2-enoyl-CoA + H2O (R04746, EC 4.2.1.17). Catalysed by enoyl-CoA hydratase: NQV15_00260, NQV15_12965; 3-hydroxyacyl-CoA dehydrogenase / enoyl-CoA hydratase / 3-hydroxybutyryl-CoA epimerase: NQV15_17690.
19. (S)-3-Hydroxyoctanoyl-CoA <=> 3-Oxooctanoyl-CoA. (S)-3-Hydroxyoctanoyl-CoA + NAD+ <=> 3-Oxooctanoyl-CoA + NADH + H+ (R04745, EC 1.1.1.35). Catalysed by 3-hydroxyacyl-CoA dehydrogenase / enoyl-CoA hydratase / 3-hydroxybutyryl-CoA epimerase: NQV15_17690.
20. 3-Oxooctanoyl-CoA <=> Hexanoyl-CoA + Acetyl-CoA. Hexanoyl-CoA + Acetyl-CoA <=> CoA + 3-Oxooctanoyl-CoA (R04747, EC 2.3.1.16). Catalysed by acetyl-CoA acyltransferase: NQV15_07745.
21. Hexanoyl-CoA => trans-Hex-2-enoyl-CoA. Hexanoyl-CoA + FAD <=> trans-Hex-2-enoyl-CoA + FADH2 (R04751, EC 1.3.3.6, 1.3.8.7, 1.3.8.8). Catalysed by acyl-CoA oxidase: NQV15_16315; acyl-CoA dehydrogenase: NQV15_07790, NQV15_08685, NQV15_08950, NQV15_15630, NQV15_17020, NQV15_17510; long-chain-acyl-CoA dehydrogenase: NQV15_05175, NQV15_17705.
22. trans-Hex-2-enoyl-CoA <=> (S)-Hydroxyhexanoyl-CoA. (S)-Hydroxyhexanoyl-CoA <=> trans-Hex-2-enoyl-CoA + H2O (R04749, EC 4.2.1.17). Catalysed by enoyl-CoA hydratase: NQV15_00260, NQV15_12965; 3-hydroxyacyl-CoA dehydrogenase / enoyl-CoA hydratase / 3-hydroxybutyryl-CoA epimerase: NQV15_17690.
23. (S)-Hydroxyhexanoyl-CoA <=> 3-Oxohexanoyl-CoA. (S)-Hydroxyhexanoyl-CoA + NAD+ <=> 3-Oxohexanoyl-CoA + NADH + H+ (R04748, EC 1.1.1.35). Catalysed by 3-hydroxyacyl-CoA dehydrogenase / enoyl-CoA hydratase / 3-hydroxybutyryl-CoA epimerase: NQV15_17690.
24. 3-Oxohexanoyl-CoA <=> Butanoyl-CoA + Acetyl-CoA. Acetyl-CoA + Butanoyl-CoA <=> CoA + 3-Oxohexanoyl-CoA (R01177, EC 2.3.1.16, 2.3.1.9). Catalysed by acetyl-CoA C-acetyltransferase: NQV15_05180, NQV15_08300, NQV15_13015, NQV15_16220, NQV15_16770, NQV15_16855, NQV15_16860, NQV15_17165, NQV15_17695; acetyl-CoA acyltransferase: NQV15_07745.
25. Butanoyl-CoA => Crotonoyl-CoA. Butanoyl-CoA + FAD <=> FADH2 + Crotonoyl-CoA (R01175, EC 1.3.3.6, 1.3.8.7). Catalysed by acyl-CoA oxidase: NQV15_16315; acyl-CoA dehydrogenase: NQV15_07790, NQV15_08685, NQV15_08950, NQV15_15630, NQV15_17020, NQV15_17510.
26. Crotonoyl-CoA <=> (S)-3-Hydroxybutanoyl-CoA. (S)-3-Hydroxybutanoyl-CoA <=> Crotonoyl-CoA + H2O (R03026, EC 4.2.1.17). Catalysed by enoyl-CoA hydratase: NQV15_00260, NQV15_12965; 3-hydroxyacyl-CoA dehydrogenase / enoyl-CoA hydratase / 3-hydroxybutyryl-CoA epimerase: NQV15_17690.
27. (S)-3-Hydroxybutanoyl-CoA <=> Acetoacetyl-CoA. (S)-3-Hydroxybutanoyl-CoA + NAD+ <=> Acetoacetyl-CoA + NADH + H+ (R01975, EC 1.1.1.35). Catalysed by 3-hydroxyacyl-CoA dehydrogenase / enoyl-CoA hydratase / 3-hydroxybutyryl-CoA epimerase: NQV15_17690.
28. Acetoacetyl-CoA <=> Acetyl-CoA. 2 Acetyl-CoA <=> CoA + Acetoacetyl-CoA (R00238, EC 2.3.1.16, 2.3.1.9). Catalysed by acetyl-CoA C-acetyltransferase: NQV15_05180, NQV15_08300, NQV15_13015, NQV15_16220, NQV15_16770, NQV15_16855, NQV15_16860, NQV15_17165, NQV15_17695; acetyl-CoA acyltransferase: NQV15_07745.

Further reactions:
  Hexadecanoic acid <=> Palmitoyl-CoA. ATP + Hexadecanoic acid + CoA <=> AMP + Palmitoyl-CoA + Diphosphate (R01280, EC 6.2.1.3). Catalysed by long-chain-fatty-acid---CoA ligase: NQV15_01630, NQV15_05760, NQV15_06810, NQV15_08940, NQV15_15960.
  (S)-3-Hydroxybutanoyl-CoA <=> (R)-3-Hydroxybutanoyl-CoA (R03276, EC 5.1.2.3). Catalysed by 3-hydroxyacyl-CoA dehydrogenase / enoyl-CoA hydratase / 3-hydroxybutyryl-CoA epimerase: NQV15_17690.
  Glutaryl-CoA => Crotonoyl-CoA. Glutaryl-CoA + FAD <=> FADH2 + Crotonoyl-CoA + CO2 (R02487, EC 1.3.8.6). Catalysed by glutaryl-CoA dehydrogenase: NQV15_09735.
  Primary alcohol <=> Aldehyde. Primary alcohol + NAD+ <=> Aldehyde + NADH + H+ (R00623, EC 1.1.1.1). Catalysed by alcohol dehydrogenase, propanol-preferring: NQV15_04650, adhP (NQV15_10315).
  Oxidized rubredoxin => Reduced rubredoxin. 2 Reduced rubredoxin + NAD+ + H+ <=> 2 Oxidized rubredoxin + NADH (R02000, EC 1.18.1.3). Catalysed by 3-phenylpropionate/trans-cinnamate dioxygenase ferredoxin reductase component: NQV15_03190, NQV15_14355.

The pathway described above: Fatty acid degradation - Aeromicrobium wangtongii
KEGG pathway awn00071
Class: Metabolism > Lipid metabolism

Modules complete in this genome:
  beta-Oxidation, acyl-CoA synthesis (M00086)
  beta-Oxidation (M00087)
